KBase model GCF_001189535.1: Ubiquinone and other terpenoid-quinone biosynthesis
Organism: Arsenicicoccus sp. oral taxon 190
16 reactions and 11 genes.
The model file names no subsystems; reactions are grouped by the subsystem or pathway that their identifiers have in BiGG, VMH, KEGG or MetaCyc, so a group may be only a fragment of its pathway.

reaction | equation | compartment | EC | gene rule | PMID
L-Tyrosine:2-oxoglutarate aminotransferase | 2-Oxoglutarate + L-Tyrosine <-> L-Glutamate + p-hydroxyphenylpyruvate | cytosol | 2.6.1.1, 2.6.1.5, 2.6.1.57 | (ADJ73_RS02305 and ADJ73_RS06570) or (ADJ73_RS03275 and ADJ73_RS10765) | -
4-Hydroxyphenylpyruvate:oxygen oxidoreductase (hydroxylating,decarboxylating) | O2 + p-hydroxyphenylpyruvate <-> CO2 + Homogentisate | cytosol | 1.13.11.27 | ADJ73_RS09315 | -
Chorismate hydroxymutase | Chorismate <-> Isochorismate | cytosol | 5.4.4.2, 5.4.99.6 | ADJ73_RS07640 or ADJ73_RS07640 | -
2-succinyl-5-enolpyruvyl-6-hydroxy-3-cyclohexene-1-carboxylate synthase | 2-Oxoglutarate + H+ + Isochorismate -> CO2 + 2-Succinyl-5-enolpyruvyl-6-hydroxy-3-cyclohexene-1-carboxylate | cytosol | 2.2.1.9 | ADJ73_RS07615 | -
2-succinyl-6-hydroxy-2,4-cyclohexadiene-1-carboxylate synthase | 2-Succinyl-5-enolpyruvyl-6-hydroxy-3-cyclohexene-1-carboxylate -> Pyruvate + SHCHC | cytosol | 4.2.99.20 | - | -
(1R,6R)-6-hydroxy-2-succinylcyclohexa-2,4-diene-1-carboxylate hydrolyase (2-succinylbenzoate-forming) | SHCHC -> H2O + Succinylbenzoate | cytosol | 4.2.1.113 | ADJ73_RS07610 | -
O-Succinylbenzoate:CoA ligase (AMP-forming) | ATP + CoA + Succinylbenzoate -> PPi + AMP + H+ + Succinylbenzoyl-CoA | cytosol | 6.2.1.26 | ADJ73_RS07535 and ADJ73_RS02650 | -
O-Succinylbenzoyl-CoA 1,4-dihydroxy-2-naphthoate-lyase | Succinylbenzoyl-CoA -> CoA + 1-4-Dihydroxy-2-naphthoate | cytosol | 4.1.3.36 | ADJ73_RS07600 | -
4-(2-carboxyphenyl)-4-oxobutanoyl-CoA dehydratase (cyclizing) | H+ + Succinylbenzoyl-CoA -> H2O + 1,4-Dihydroxy-2-naphthoyl-CoA | cytosol | 4.1.3.36 | ADJ73_RS07600 | -
S-adenosyl-L-methionine:3-(all-trans-octaprenyl)benzene-1,2-diol 2-O-methyltransferase | S-Adenosyl-L-methionine + 2-Octaprenyl-6-hydroxyphenol -> S-Adenosyl-homocysteine + H+ + 2-Octaprenyl-6-methoxyphenol | cytosol | 2.1.1.222 | - | -
chorismate pyruvate-lyase (4-hydroxybenzoate-forming) | Chorismate -> Pyruvate + 4-Hydroxybenzoate | cytosol | 4.1.3.40 | - | -
all-trans-octaprenyl-diphosphate:4-hydroxybenzoate 3-octaprenyltransferase | 4-Hydroxybenzoate + Farnesylfarnesylgeraniol -> PPi + H+ + 3-Octaprenyl-4-hydroxybenzoate | cytosol | 2.5.1.-, 2.5.1.39 | - | -
3-octaprenyl-4-hydroxybenzoate carboxy-lyase | H+ + 3-Octaprenyl-4-hydroxybenzoate -> CO2 + 2-Octaprenylphenol | cytosol | 4.1.1.- | - | -
rxn03397_c0 | S-Adenosyl-L-methionine + 2-Octaprenyl-6-methoxy-1,4-benzoquinone -> S-Adenosyl-homocysteine + H+ + 2-Octaprenyl-3-methyl-6-methoxy-1,4-benzoquinone | cytosol | 2.1.1.201 | - | -
2-Octaprenyl-3-methyl-6-methoxy-1,4-benzoquinone ,NADPH2:oxygen oxidoreductase | NADPH + O2 + H+ + 2-Octaprenyl-3-methyl-6-methoxy-1,4-benzoquinone -> H2O + NADP + 2-Octaprenyl-3-methyl-5-hydroxy-6-methoxy-1,4-benzoquinone | cytosol | 1.14.13.- | - | -
3-demethylubiquinone-9 3-o-methyltransferase | S-Adenosyl-L-methionine + 2-Octaprenyl-3-methyl-5-hydroxy-6-methoxy-1,4-benzoquinone -> S-Adenosyl-homocysteine + H+ + Ubiquinone-8 | cytosol | 2.1.1.64 | - | -

Genes: ADJ73_RS07600, ADJ73_RS02305, ADJ73_RS06570, ADJ73_RS03275, ADJ73_RS10765, ADJ73_RS09315, ADJ73_RS07615, ADJ73_RS07535, ADJ73_RS02650, ADJ73_RS07640, ADJ73_RS07610